# Cell cycle organisation > organelle division > plastid division > FtsZ ring placement > MinD-interacting factor (MCD1)

Organism: Brassica oleracea
Source: MapMan bin assignment (PLAZA 5.0)

Genes assigned to this bin (1):
- BolC5t30641H

Identifier: 13.6.1.2.2
Parent bin: Cell cycle organisation > organelle division > plastid division > FtsZ ring placement
